Coenzyme metabolism > iron-sulfur cluster assembly machinery > plastidial SUF system > assembly phase > SUF-SE sulfur transfer complex > component SUF-E1
Petunia axillaris, MapMan bin assignment (PLAZA 5.0)

Identifier: 7.11.1.1.2.2
Parent bin: Coenzyme metabolism > iron-sulfur cluster assembly machinery > plastidial SUF system > assembly phase > SUF-SE sulfur transfer complex

Genes assigned to this bin (1):
- Peaxi162Scf00006g00715
